A KEGG organism pathway
Organism: Klebsiella quasivariicola (Prokaryotes > Bacteria > Enterobacteria > Klebsiella)
Genes are placed on KEGG's reference pathway by orthology. The organism may not use every step.
Only part of this genome's gene assignments is listed here.

[Reaction sequence 1 (genes listed for only part of it)]
Step 1: Malonyl-[acyl-carrier protein] => Malonyl-[acp] methyl ester. Reaction R09543.
Step 2: Malonyl-[acp] methyl ester => 3-Ketoglutaryl-[acp] methyl ester. Malonyl-[acp] methyl ester + Malonyl-[acyl-carrier protein] <=> 3-Ketoglutaryl-[acp] methyl ester + CO2 + Acyl-carrier protein (R10115, EC 2.3.1.41). Catalysed by 3-oxoacyl-[acyl-carrier-protein] synthase I: B8P98_08155.
Step 3: 3-Ketoglutaryl-[acp] methyl ester => 3-Hydroxyglutaryl-[acp] methyl ester. 3-Ketoglutaryl-[acp] methyl ester + NADPH + H+ <=> 3-Hydroxyglutaryl-[acp] methyl ester + NADP+ (R10116, EC 1.1.1.100). Catalysed by 3-oxoacyl-[acyl-carrier protein] reductase: B8P98_09820, B8P98_10025, B8P98_22275.
Step 4: 3-Hydroxyglutaryl-[acp] methyl ester => Enoylglutaryl-[acp] methyl ester. 3-Hydroxyglutaryl-[acp] methyl ester <=> Enoylglutaryl-[acp] methyl ester + H2O (R10117, EC 4.2.1.59). Catalysed by 3-hydroxyacyl-[acyl-carrier-protein] dehydratase: fabZ (B8P98_22640).
Step 5: Enoylglutaryl-[acp] methyl ester => Glutaryl-[acp] methyl ester. Reaction R10118.
Step 6: Glutaryl-[acp] methyl ester => 3-Ketopimeloyl-[acp] methyl ester. Glutaryl-[acp] methyl ester + Malonyl-[acyl-carrier protein] <=> 3-Ketopimeloyl-[acp] methyl ester + CO2 + Acyl-carrier protein (R10119, EC 2.3.1.41). Catalysed by 3-oxoacyl-[acyl-carrier-protein] synthase I: B8P98_08155.
Step 7: 3-Ketopimeloyl-[acp] methyl ester => 3-Hydroxypimeloyl-[acp] methyl ester. 3-Ketopimeloyl-[acp] methyl ester + NADPH + H+ <=> 3-Hydroxypimeloyl-[acp] methyl ester + NADP+ (R10120, EC 1.1.1.100). Catalysed by 3-oxoacyl-[acyl-carrier protein] reductase: B8P98_09820, B8P98_10025, B8P98_22275.
Step 8: 3-Hydroxypimeloyl-[acp] methyl ester => Enoylpimeloyl-[acp] methyl ester. 3-Hydroxypimeloyl-[acp] methyl ester <=> Enoylpimeloyl-[acp] methyl ester + H2O (R10121, EC 4.2.1.59). Catalysed by 3-hydroxyacyl-[acyl-carrier-protein] dehydratase: fabZ.
Step 9: Enoylpimeloyl-[acp] methyl ester => Pimeloyl-[acyl-carrier protein] methyl ester. Reaction R10122.
Step 10: Pimeloyl-[acyl-carrier protein] methyl ester => Pimeloyl-[acyl-carrier protein]. Pimeloyl-[acyl-carrier protein] methyl ester + H2O <=> Pimeloyl-[acyl-carrier protein] + Methanol (R09725, EC 3.1.1.85). Catalysed by pimeloyl-[acyl-carrier protein] methyl ester esterase: bioH (B8P98_01730).

[Reaction sequence 2 (genes listed for only part of it)]
Step 1: Pimeloyl-[acyl-carrier protein] => 8-Amino-7-oxononanoate. Pimeloyl-[acyl-carrier protein] + L-Alanine <=> 8-Amino-7-oxononanoate + Acyl-carrier protein + CO2 (R10124, EC 2.3.1.47). Catalysed by 8-amino-7-oxononanoate synthase: bioF (B8P98_19650).
Step 2: New starting compound: Pimeloyl-CoA => 8-Amino-7-oxononanoate. Pimeloyl-CoA + L-Alanine <=> 8-Amino-7-oxononanoate + CoA + CO2 (R03210, EC 2.3.1.47). Catalysed by 8-amino-7-oxononanoate synthase: bioF.
Step 3: 8-Amino-7-oxononanoate => 7,8-Diaminononanoate. Reaction R03231.
Step 4: 7,8-Diaminononanoate => Dethiobiotin. Reaction R03182.
Step 5: Dethiobiotin => Biotin. Dethiobiotin + Sulfur donor + 2 S-Adenosyl-L-methionine + 2 e- + 2 H+ <=> Biotin + 2 L-Methionine + 2 5'-Deoxyadenosine (R01078, EC 2.8.1.6). Catalysed by biotin synthase: B8P98_19655.

[Further reactions]
  Biotin => Biotinyl-5'-AMP. ATP + Biotin <=> Diphosphate + Biotinyl-5'-AMP (R01074, EC 6.3.4.15). Catalysed by BirA family transcriptional regulator, biotin operon repressor / biotin---[acetyl-CoA-carboxylase] ligase: B8P98_26475.
  Biotinyl-5'-AMP => Holo-[carboxylase]. Biotinyl-5'-AMP + Apo-[carboxylase] <=> AMP + Holo-[carboxylase] (R05145, EC 6.3.4.15). Catalysed by BirA family transcriptional regulator, biotin operon repressor / biotin---[acetyl-CoA-carboxylase] ligase: B8P98_26475.
  Biotin sulfoxide => Biotin. Biotin sulfoxide + NADPH + H+ <=> Biotin + NADP+ + H2O (R10127, EC 1.-.-.-). Catalysed by biotin/methionine sulfoxide reductase: B8P98_01115.

Name of this pathway: Biotin metabolism - Klebsiella quasivariicola
KEGG pathway kqv00780
Class: Metabolism > Metabolism of cofactors and vitamins

[Modules complete in this genome]
  Biotin biosynthesis, pimeloyl-ACP/CoA => biotin (M00123)
  Pimeloyl-ACP biosynthesis, BioC-BioH pathway, malonyl-ACP => pimeloyl-ACP (M00572)
